Set: MIRBASE_MIR8665
Species: Gossypium raimondii
Database: PlantGSEA
Description: Predicted targets of miR8665

Genes (10):
Gorai.002G104100 Gorai.002G104200 Gorai.003G025000 Gorai.005G008800 Gorai.005G153200 Gorai.005G169300 Gorai.006G044300 Gorai.009G117800 Gorai.009G377100 Gorai.013G244200
